Organism: Rattus norvegicus (translated from human by orthology)

Regulation collected from pathway and interaction resources:
1. A0A0G2JSI8 regulates transcription of [this gene product] [HTRIdb; PMID 20610535]
2. Esr2 regulates transcription of [this gene product] [PAZAR; PMID 21235772]
3. Foxp3 regulates transcription of [this gene product] [HTRIdb; PMID 20554955]
4. Binding partners, no direction known: Smad9 [HPRD, SPIKE; PMID 15231748]

Target: A6IT34
Identifier: A6IT34